Organism: Homo sapiens
Evidence: text mining, prediction, high-throughput screens or automatic expansion of pathway diagrams; not curated as such by hand

Text-mined or predicted regulation:
1. E2F3 (Transcription factor E2F3) induces transcription of [this gene product] [ExTRI; PMID 21837779]
2. TP53 (Cellular tumor antigen p53) induces transcription of [this gene product] [ExTRI; PMID 24642471]
3. Transcription factors without a cited paper, each regulates transcription of [this gene product]: CBX2, KLF1, KLF6, MYB, NFE2, STAT5B, TP73 [ReMap, DoRothEA confidence D]; CEBPA, CTCF, E2F1, EGR1, EPAS1, ESR1, ETS1, FOS, FOXA1, HNF4A, MITF, SOX2, TFAP2C, VDR [PAZAR, DoRothEA confidence D]; CEBPB [ENCODE-proximal]; GATA2 [JASPAR, PAZAR, DoRothEA confidence C]; GATA3 [HOCOMOCO, PAZAR, DoRothEA confidence C]; RUNX1, STAT1 [PAZAR, ReMap, DoRothEA confidence B]; SPI1 [ENCODE-proximal, PAZAR, DoRothEA confidence D]

Target: IL6R
Identifier: P08887
Protein name: Interleukin-6 receptor subunit alpha